Organism: Pyrinomonas methylaliphatogenes. Proteins placed by automatic annotation (unreviewed entries).

Sub-pathway: lipid IV(A) from (3R)-3-hydroxytetradecanoyl-[acyl-carrier-protein] and UDP-N-acetyl-alpha-D-glucosamine
Step 1 of 6: acyl-[acyl-carrier-protein]--UDP-N-acetylglucosamine O-acyltransferase (EC 2.3.1.129). Genes: lpxA (PYK22_02368, A0A0B6X1U3)
  a (3R)-hydroxyacyl-[ACP] + UDP-N-acetyl-alpha-D-glucosamine = a UDP-3-O-[(3R)-3-hydroxyacyl]-N-acetyl-alpha-D-glucosamine + holo-[ACP] [RHEA:67812]
Step 2 of 6: UDP-3-O-acyl-N-acetylglucosamine deacetylase (EC 3.5.1.108). Genes: lpxC (PYK22_01272, A0A0B6WY92)
  a UDP-3-O-[(3R)-3-hydroxyacyl]-N-acetyl-alpha-D-glucosamine + H2O = a UDP-3-O-[(3R)-3-hydroxyacyl]-alpha-D-glucosamine + acetate [RHEA:67816]
Step 6 of 6: tetraacyldisaccharide 4'-kinase (EC 2.7.1.130). Genes: lpxK (PYK22_01854, A0A0B6WYN7)
  a lipid A disaccharide + ATP = a lipid IVA + ADP + H(+) [RHEA:67840]

Pathway: lipid IV(A) biosynthesis (glycolipid biosynthesis) in Pyrinomonas methylaliphatogenes.
